Peroxisome - Fragilariopsis cylindrus
KEGG pathway fcy04146
Organism: Fragilariopsis cylindrus (Eukaryotes > Protists > Stramenopiles > Diatoms)
Derived from the reference map by orthology, which does not show that the pathway is active here.
Only part of this genome's gene assignments is listed here.
Class: Cellular Processes > Transport and catabolism

Peroxisomes are essential organelles that play a key role in redox signalling and lipid homeostasis. They contribute to many crucial metabolic processes such as fatty acid oxidation, biosynthesis of ether lipids and free radical detoxification. The biogenesis of peroxisomes starts with the early peroxins PEX3, PEX16 and PEX19 and proceeds via several steps. The import of membrane proteins into peroxisomes needs PEX19 for recognition, targeting and insertion via docking at PEX3. Matrix proteins in the cytosol are recognized by peroxisomal targeting signals (PTS) and transported to the docking complex at the peroxisomal membrane. Peroxisomes' deficiencies lead to severe and often fatal inherited peroxisomal disorders (PD). PDs are usually classified in two groups. The first group is disorders of peroxisome biogenesis which include Zellweger syndrome, and the second group is single peroxisomal enzyme deficiencies.

Genes
XDH (FRACYDRAFT_209625): xanthine dehydrogenase [K00106; EC 1.17.1.4, 1.17.3.2]
ACOX1 (FRACYDRAFT_210789): acyl-CoA oxidase [K00232; EC 1.3.3.6]
FRACYDRAFT_206086: nucleotide-binding domain-containing protein [K00273; EC 1.4.3.3]
FRACYDRAFT_179105: carnitine acetyl transferase [K00624; EC 2.3.1.7]
FRACYDRAFT_188664: mevalonate kinase [K00869; EC 2.7.1.36]
MCD1 (FRACYDRAFT_291591): malonyl-CoA decarboxylase [K01578; EC 4.1.1.9]
FRACYDRAFT_173378: acetyl-CoA synthetase-like protein [K01897; EC 6.2.1.3]
FRACYDRAFT_186644: acetyl-CoA synthetase-like protein [K01897; EC 6.2.1.3]
FRACYDRAFT_206834: putative long-chain-fatty-acid--CoA ligase [K01897; EC 6.2.1.3]
FRACYDRAFT_208444: acetyl-CoA synthetase-like protein [K01897; EC 6.2.1.3]
MnSOD_2 (FRACYDRAFT_239458): superoxide dismutase, Fe-Mn family [K04564; EC 1.15.1.1]
MnSOD_1 (FRACYDRAFT_269011): superoxide dismutase, Fe-Mn family [K04564; EC 1.15.1.1]
CuZnSOD_1 (FRACYDRAFT_269494): superoxide dismutase, Cu-Zn family [K04565; EC 1.15.1.1]
FRACYDRAFT_207546: thiolase [K07513; EC 2.3.1.16]
PRX_3 (FRACYDRAFT_192048): putative peroxiredoxin [K11187; EC 1.11.1.24]
FRACYDRAFT_181873: hypothetical protein [K11517; EC 1.1.3.15]
ECH1 (FRACYDRAFT_180456): Delta3,5-Delta2,4-dienoyl-CoA isomerase [K12663; EC 5.3.3.21]
FRACYDRAFT_193801: mitochondrial carrier [K13354]
